Organism: Embleya scabrispora. Proteins placed by automatic annotation (unreviewed entries).

Member: D-alanine--D-alanine ligase (EC 6.3.2.4). Genes: ddl (B4N89_42290, A0A1T3NK12), ddl (B4N89_08410, A0A1T3NVU8)
  2 D-alanine + ATP = D-alanyl-D-alanine + ADP + phosphate + H(+) [RHEA:11224]
Member: UDP-N-acetylmuramate dehydrogenase (EC 1.3.1.98). Genes: murB (B4N89_11330, A0A1T3NXP5)
  UDP-N-acetyl-alpha-D-muramate + NADP(+) = UDP-N-acetyl-3-O-(1-carboxyvinyl)-alpha-D-glucosamine + NADPH + H(+) [RHEA:12248]
Member: UDP-N-acetylmuramoyl-L-alanine--D-glutamate ligase (EC 6.3.2.9). Genes: murD (B4N89_22270, A0A1T3P817)
  UDP-N-acetyl-alpha-D-muramoyl-L-alanine + D-glutamate + ATP = UDP-N-acetyl-alpha-D-muramoyl-L-alanyl-D-glutamate + ADP + phosphate + H(+) [RHEA:16429]
Member: UDP-N-acetylglucosamine 1-carboxyvinyltransferase (EC 2.5.1.7). Genes: murA (B4N89_09275, A0A1T3NWC8), murA (B4N89_19015, A0A1T3P0X4)
  phosphoenolpyruvate + UDP-N-acetyl-alpha-D-glucosamine = UDP-N-acetyl-3-O-(1-carboxyvinyl)-alpha-D-glucosamine + phosphate [RHEA:18681]
Member: UDP-N-acetylmuramate--L-alanine ligase (EC 6.3.2.8). Genes: murC (B4N89_06255, A0A1T3NUQ5)
  UDP-N-acetyl-alpha-D-muramate + L-alanine + ATP = UDP-N-acetyl-alpha-D-muramoyl-L-alanine + ADP + phosphate + H(+) [RHEA:23372]
Member: UDP-N-acetylmuramoyl-L-alanyl-D-glutamate--2,6-diaminopimelate ligase (EC 6.3.2.13). Genes: murE (B4N89_22255, A0A1T3P2G4)
  UDP-N-acetyl-alpha-D-muramoyl-L-alanyl-D-glutamate + meso-2,6-diaminopimelate + ATP = UDP-N-acetyl-alpha-D-muramoyl-L-alanyl-gamma-D-glutamyl-meso-2,6-diaminopimelate + ADP + phosphate + H(+) [RHEA:23676]
Member: UDP-N-acetylmuramoyl-tripeptide--D-alanyl-D-alanine ligase (EC 6.3.2.10). Genes: murF (B4N89_22260, A0A1T3P313)
  D-alanyl-D-alanine + UDP-N-acetyl-alpha-D-muramoyl-L-alanyl-gamma-D-glutamyl-meso-2,6-diaminopimelate + ATP = UDP-N-acetyl-alpha-D-muramoyl-L-alanyl-gamma-D-glutamyl-meso-2,6-diaminopimeloyl-D-alanyl-D-alanine + ADP + phosphate + H(+) [RHEA:28374]
Member: phospho-N-acetylmuramoyl-pentapeptide-transferase (EC 2.7.8.13). Genes: mraY (B4N89_22265, A0A1T3P2W0)
  UDP-N-acetyl-alpha-D-muramoyl-L-alanyl-gamma-D-glutamyl-meso-2,6-diaminopimeloyl-D-alanyl-D-alanine + di-trans,octa-cis-undecaprenyl phosphate = di-trans,octa-cis-undecaprenyl diphospho-N-acetyl-alpha-D-muramoyl-L-alanyl-D-glutamyl-meso-2,6-diaminopimeloyl-D-alanyl-D-alanine + UMP [RHEA:28386]
Member: undecaprenyldiphospho-muramoylpentapeptide beta-N-acetylglucosaminyltransferase (EC 2.4.1.227). Genes: murG (B4N89_22280, A0A1T3P8H1)
  di-trans,octa-cis-undecaprenyl diphospho-N-acetyl-alpha-D-muramoyl-L-alanyl-D-glutamyl-meso-2,6-diaminopimeloyl-D-alanyl-D-alanine + UDP-N-acetyl-alpha-D-glucosamine = di-trans,octa-cis-undecaprenyl diphospho-[N-acetyl-alpha-D-glucosaminyl-(1->4)]-N-acetyl-alpha-D-muramoyl-L-alanyl-D-glutamyl-meso-2,6-diaminopimeloyl-D-alanyl-D-alanine + UDP + H(+) [RHEA:31227]
Member: lipid II isoglutaminyl synthase (glutamine-hydrolyzing) (EC 6.3.5.13); glutaminase (EC 3.5.1.2). Genes: gatD (B4N89_01300, A0A1T3P6Q9)
  beta-D-GlcNAc-(1->4)-Mur2Ac(oyl-L-Ala-gamma-D-Glu-L-Lys-D-Ala-D-Ala)-di-trans,octa-cis-undecaprenyl diphosphate + L-glutamine + ATP + H2O = beta-D-GlcNAc-(1->4)-Mur2Ac(oyl-L-Ala-D-isoglutaminyl-L-Lys-D-Ala-D-Ala)-di-trans,octa-cis-undecaprenyl diphosphate + L-glutamate + ADP + phosphate + H(+) [RHEA:57928]
  L-glutamine + H2O = L-glutamate + NH4(+) [RHEA:15889]
Member: lipid II isoglutaminyl synthase (glutamine-hydrolyzing) (EC 6.3.5.13). Genes: murT (B4N89_01295, A0A1T3NT15)
  beta-D-GlcNAc-(1->4)-Mur2Ac(oyl-L-Ala-gamma-D-Glu-L-Lys-D-Ala-D-Ala)-di-trans,octa-cis-undecaprenyl diphosphate + L-glutamine + ATP + H2O = beta-D-GlcNAc-(1->4)-Mur2Ac(oyl-L-Ala-D-isoglutaminyl-L-Lys-D-Ala-D-Ala)-di-trans,octa-cis-undecaprenyl diphosphate + L-glutamate + ADP + phosphate + H(+) [RHEA:57928]
  beta-D-GlcNAc-(1->4)-Mur2Ac(oyl-L-Ala-gamma-D-O-P-Glu-L-Lys-D-Ala-D-Ala)-di-trans,octa-cis-undecaprenyl diphosphate + NH4(+) = beta-D-GlcNAc-(1->4)-Mur2Ac(oyl-L-Ala-D-isoglutaminyl-L-Lys-D-Ala-D-Ala)-di-trans,octa-cis-undecaprenyl diphosphate + phosphate + H(+) [RHEA:57932]
  beta-D-GlcNAc-(1->4)-Mur2Ac(oyl-L-Ala-gamma-D-Glu-L-Lys-D-Ala-D-Ala)-di-trans,octa-cis-undecaprenyl diphosphate + ATP = beta-D-GlcNAc-(1->4)-Mur2Ac(oyl-L-Ala-gamma-D-O-P-Glu-L-Lys-D-Ala-D-Ala)-di-trans,octa-cis-undecaprenyl diphosphate + ADP [RHEA:59488]
Other members. Genes: B4N89_01980 (A0A1T3NSJ2), B4N89_08945 (A0A1T3NW70), B4N89_09005 (A0A1T3NWP5), B4N89_16230 (A0A1T3NZU2), B4N89_19515 (A0A1T3P155), B4N89_19520 (A0A1T3P1G4), B4N89_21900 (A0A1T3P294), B4N89_21895 (A0A1T3P2D0), B4N89_07620 (A0A1T3P755)

Pathway: peptidoglycan biosynthesis (cell wall biogenesis) in Embleya scabrispora.
